Cellulose degradation in Clavispora lusitaniae ATCC 42720

Class: Glycan metabolism. Proteins placed by automatic annotation (unreviewed entries).

Other members. Genes: CLUG_00768 (C4XXU6), CLUG_01181 (C4XZ08), CLUG_02120 (C4Y1N8)
